AGORA2 Dorea longicatena ERR1022324: Glycerophospholipid metabolism (part 1 of 2)
Organism: Dorea longicatena ERR1022324
162 reactions and 20 genes.

1. anteisoheptadecanoyl-UDP-glucosyltransferase (monoglucosyl) (AIHDUDPMG)
   1,2-Dianteisoheptadecanoyl-sn-glycerol + UDPglucose <=> H+ + Monoglucosyl-1,2 dianteisoheptadecanoylglycerol + UDP  (cytosol)
   Genes: ERR1022324.contigs.RAST.CDS.1678

2. anteisoheptadecanoyl-UDP-glucosyltransferase (diglucosyl) (AIHDUPDG)
   Monoglucosyl-1,2 dianteisoheptadecanoylglycerol + UDPglucose <=> Diglucosyl-1,2 dianteisoheptadecanoylglycerol + H+ + UDP  (cytosol)
   Genes: ERR1022324.contigs.RAST.CDS.1678

3. 14-methyl-hexa-decanoyl-ACP[acyl-carrier-protein] transferase (AIHPDCOATA), EC 2.3.1.180
   14-methyl-hexa-decanoyl-ACP + CoA <=> acyl carrier protein + fa12coa,Anteiso-C17:0 CoA Anteisoheptadecanoyl-CoA  (cytosol)
   Genes: ERR1022324.contigs.RAST.CDS.2363 or ERR1022324.contigs.RAST.CDS.2004

4. 2-methylbutanoyl-CoA[acyl-carrier-protein] transferase (2MBCOATA), EC 2.3.1.180
   2-methylbutanoyl-CoA(4-) + acyl carrier protein <=> 2-methylbutanoyl-ACP,2-methylbutyryl-ACP + CoA  (cytosol)
   Genes: ERR1022324.contigs.RAST.CDS.2004 or ERR1022324.contigs.RAST.CDS.2363

5. 12-methyl-tetra-decanoyl-ACP[acyl-carrier-protein] transferase (AIPDCOATA), EC 2.3.1.180
   12-methyl-tetra-decanoyl-ACP + CoA <=> acyl carrier protein + fa4coa,Anteiso-C15:0 CoA Anteisopentadecanoyl-CoA  (cytosol)
   Genes: ERR1022324.contigs.RAST.CDS.2363 or ERR1022324.contigs.RAST.CDS.2004

6. 2-methylpropionyl-CoA[acyl-carrier-protein] transferase (IBCOATA), EC 2.3.1.180
   acyl carrier protein + isobutyryl-CoA(4-) <=> 2-methylpropionyl-ACP,isobutyryl-ACP + CoA  (cytosol)
   Genes: ERR1022324.contigs.RAST.CDS.2363 or ERR1022324.contigs.RAST.CDS.2004

7. 14-methyl-pentadecanoyl-ACP[acyl-carrier-protein] transferase (IHDCOATA), EC 2.3.1.180
   14-methyl-pentadecanoyl-ACP + CoA <=> acyl carrier protein + fa6coa,Iso-C16:0 CoA Isohexadecanoyl-CoA  (cytosol)
   Genes: ERR1022324.contigs.RAST.CDS.2004 or ERR1022324.contigs.RAST.CDS.2363

8. 15-methyl-hexa-decanoyl-ACP[acyl-carrier-protein] transferase (IHPDCOATA), EC 2.3.1.180
   15-methyl-hexa-decanoyl-ACP + CoA <=> acyl carrier protein + fa11coa, Iso-C17:0 CoA Isoheptadecanoyl-CoA  (cytosol)
   Genes: ERR1022324.contigs.RAST.CDS.2004 or ERR1022324.contigs.RAST.CDS.2363

9. 13-methyl-tetra-decanoyl-ACP[acyl-carrier-protein] transferase (IPDCOATA), EC 2.3.1.180
   13-methyl-tetra-decanoyl-ACP + CoA <=> acyl carrier protein + fa3coa,Iso-C15:0 CoA Isopentadecanoyl-CoA  (cytosol)
   Genes: ERR1022324.contigs.RAST.CDS.2363 or ERR1022324.contigs.RAST.CDS.2004

10. 12-methyl-tridecanoyl-ACP[acyl-carrier-protein] transferase (ITDCOATA), EC 2.3.1.180
   12-methyl-tridecanoyl-ACP + CoA <=> acyl carrier protein + fa1coa,Iso-C14:0 CoA Isotetradecanoyl-CoA  (cytosol)
   Genes: ERR1022324.contigs.RAST.CDS.2363 or ERR1022324.contigs.RAST.CDS.2004

11. 3-methylbutanoyl-CoA[acyl-carrier-protein] transferase (IVCOATA), EC 2.3.1.180
   acyl carrier protein + Isovaleryl-CoA <=> 3-methylbutanoyl-ACP,isovaleryl-ACP + CoA  (cytosol)
   Genes: ERR1022324.contigs.RAST.CDS.2004 or ERR1022324.contigs.RAST.CDS.2363

12. hexadecanoyl-ACP[acyl-carrier-protein] transferase (PMTCOATA), EC 2.3.1.180
   CoA + Palmitoyl-ACP (n-C16:0ACP) <=> acyl carrier protein + Palmitoyl-CoA (n-C16:0CoA)  (cytosol)
   Genes: ERR1022324.contigs.RAST.CDS.2363 or ERR1022324.contigs.RAST.CDS.2004

13. stearyl-ACP[acyl-carrier-protein] transferase (STCOATA), EC 2.3.1.180
   CoA + Octadecanoyl-ACP (n-C18:0ACP) <=> acyl carrier protein + Stearoyl-CoA (n-C18:0CoA)  (cytosol)
   Genes: ERR1022324.contigs.RAST.CDS.2363 or ERR1022324.contigs.RAST.CDS.2004

14. tetradecanoyl-ACP[acyl-carrier-protein] transferase (TDCOATA), EC 2.3.1.180
   CoA + Myristoyl-ACP (n-C14:0ACP) <=> acyl carrier protein + Tetradecanoyl-CoA (n-C14:0CoA)  (cytosol)
   Genes: ERR1022324.contigs.RAST.CDS.2004 or ERR1022324.contigs.RAST.CDS.2363

15. myristoyl-1-acylglycerol-3-phosphate O-acyltransferase (ACOAAGPAT140), EC 2.3.1.51
   1-tetradecanoyl-sn-glycerol 3-phosphate + Tetradecanoyl-CoA (n-C14:0CoA) => CoA + 1,2-ditetradecanoyl-sn-glycerol 3-phosphate  (cytosol)
   Genes: ERR1022324.contigs.RAST.CDS.2506 or ERR1022324.contigs.RAST.CDS.424

16. CDP-diacylglycerol synthetase (n-C14:0) (DASYN140), EC 2.7.7.41
   CTP + H+ + 1,2-ditetradecanoyl-sn-glycerol 3-phosphate => CDP-1,2-ditetradecanoylglycerol + Diphosphate  (cytosol)
   Genes: ERR1022324.contigs.RAST.CDS.2340

17. Phosphatidylglycerol synthase (n-C14:0) (PGSA140), EC 2.7.8.5
   CDP-1,2-ditetradecanoylglycerol + Glycerol 3-phosphate => CMP + H+ + Phosphatidylglycerophosphate (ditetradecanoyl, n-C14:0)  (cytosol)
   Genes: ERR1022324.contigs.RAST.CDS.2261

18. phosphatidylglycerol phosphate phosphatase (n-C14:0) (PGPP140), EC 3.1.3.27
   H2O + Phosphatidylglycerophosphate (ditetradecanoyl, n-C14:0) => Phosphatidylglycerol (ditetradecanoyl, n-C14:0) + phosphate  (cytosol)
   Genes: ERR1022324.contigs.RAST.CDS.2777

19. myristoyl-cardiolipin synthase (CLPNS140), EC 2.7.8.-
   2 Phosphatidylglycerol (ditetradecanoyl, n-C14:0) <=> cardiolipin (tetratetradecanoyl, n-C14:0) + Glycerol  (cytosol)
   Genes: ERR1022324.contigs.RAST.CDS.2740 or ERR1022324.contigs.RAST.CDS.1857

20. palmitoyl-cardiolipin synthase (CLPNS160), EC 2.7.8.-
   2 Phosphatidylglycerol (dihexadecanoyl, n-C16:0) <=> cardiolipin (tetrahexadecanoyl, n-C16:0) + Glycerol  (cytosol)
   Genes: ERR1022324.contigs.RAST.CDS.1857 or ERR1022324.contigs.RAST.CDS.2740

21. stearoyl-cardiolipin synthase (CLPNS180), EC 2.7.8.-
   2 Phosphatidylglycerol (dioctadecanoyl, n-C18:0) <=> cardiolipin (tetraoctadecanoyl, n-C18:0) + Glycerol  (cytosol)
   Genes: ERR1022324.contigs.RAST.CDS.2740 or ERR1022324.contigs.RAST.CDS.1857

22. anteisopentadecanoyl-cardiolipin synthase (CLPNSAI15), EC 2.7.8.-
   2 Phosphatidylglycerol (12-methyl-tetradecanoyl, anteiso-C15) <=> cardiolipin (12-methyl-tetradecanoyl, anteiso-C15) + Glycerol  (cytosol)
   Genes: ERR1022324.contigs.RAST.CDS.2740 or ERR1022324.contigs.RAST.CDS.1857

23. anteisoheptadecanoyl-cardiolipin synthase (CLPNSAI17), EC 2.7.8.-
   2 Phosphatidylglycerol (14-methyl-hexadecanoyl, anteiso-C17) <=> cardiolipin (14-methyl-hexadecanoyl, anteiso-C17) + Glycerol  (cytosol)
   Genes: ERR1022324.contigs.RAST.CDS.1857 or ERR1022324.contigs.RAST.CDS.2740

24. isotetradecanoyl-cardiolipin synthase (CLPNSI14), EC 2.7.8.-
   2 Phosphatidylglycerol (12-methyltridecanoyl, iso-C14) <=> cardiolipin (12-methyl-tridecanoyl, iso-C14) + Glycerol  (cytosol)
   Genes: ERR1022324.contigs.RAST.CDS.1857 or ERR1022324.contigs.RAST.CDS.2740

25. isopentadecanoyl-cardiolipin synthase (CLPNSI15), EC 2.7.8.-
   2 Phosphatidylglycerol (13-methyltetradecanoyl, iso-C15) <=> cardiolipin (13-methyl-tetradecanoyl, iso-C15) + Glycerol  (cytosol)
   Genes: ERR1022324.contigs.RAST.CDS.2740 or ERR1022324.contigs.RAST.CDS.1857

26. isohexadecanoyl-cardiolipin synthase (CLPNSI16), EC 2.7.8.-
   2 Phosphatidylglycerol (14-methylpentadecanoyl, iso-C16) <=> cardiolipin (14-methyl-pentadecanoyl, iso-C16) + Glycerol  (cytosol)
   Genes: ERR1022324.contigs.RAST.CDS.2740 or ERR1022324.contigs.RAST.CDS.1857

27. isoheptadecanoyl-cardiolipin synthase (CLPNSI17), EC 2.7.8.-
   2 Phosphatidylglycerol (15-methyl-hexadecanoyl, iso-C17) <=> cardiolipin (15-methyl-hexadecanoyl, iso-C17) + Glycerol  (cytosol)
   Genes: ERR1022324.contigs.RAST.CDS.2740 or ERR1022324.contigs.RAST.CDS.1857

28. Glycerol dehydrogenase (GLYCDx), EC 1.1.1.6
   Glycerol + NAD+ => glycerone + H+ + NADH  (cytosol)
   Genes: ERR1022324.contigs.RAST.CDS.496

29. Glycerol Kinase (GLYK), EC 2.7.1.30
   ATP + Glycerol => ADP + Glycerol 3-phosphate + H+  (cytosol)
   Genes: ERR1022324.contigs.RAST.CDS.510

30. glycerol-3-phosphate acyltransferase (C12:0) (G3PAT120), EC 2.3.1.15
   Dodecanoyl-ACP (n-C12:0ACP) + Glycerol 3-phosphate => 1-acyl-sn-glycerol 3-phosphate(2-) + acyl carrier protein  (cytosol)
   Genes: ERR1022324.contigs.RAST.CDS.240 and ERR1022324.contigs.RAST.CDS.2286

31. 1-tetradecanoyl-sn-glycerol 3-phosphate O-acyltransferase (n-C12:0) (AGPAT120), EC 2.3.1.51
   1-acyl-sn-glycerol 3-phosphate(2-) + Dodecanoyl-ACP (n-C12:0ACP) => acyl carrier protein + 1,2-didodecanoyl-sn-glycerol 3-phosphate  (cytosol)
   Genes: ERR1022324.contigs.RAST.CDS.2506 or ERR1022324.contigs.RAST.CDS.424

32. CDP-diacylglycerol synthetase (n-C12:0) (DASYN120), EC 2.7.7.41
   CTP + H+ + 1,2-didodecanoyl-sn-glycerol 3-phosphate => CDP-1,2-didodecanoylglycerol + Diphosphate  (cytosol)
   Genes: ERR1022324.contigs.RAST.CDS.2340

33. Phosphatidylglycerol synthase (n-C12:0) (PGSA120), EC 2.7.8.5
   CDP-1,2-didodecanoylglycerol + Glycerol 3-phosphate => CMP + H+ + Phosphatidylglycerophosphate (didodecanoyl, n-C12:0)  (cytosol)
   Genes: ERR1022324.contigs.RAST.CDS.2261

34. phosphatidylglycerol phosphate phosphatase (n-C14:0) (PGPP120), EC 3.1.3.27
   H2O + Phosphatidylglycerophosphate (didodecanoyl, n-C12:0) => Phosphatidylglycerol (didodecanoyl, n-C12:0) + phosphate  (cytosol)
   Genes: ERR1022324.contigs.RAST.CDS.2777

35. Lysophospholipase L1 (2-acylglycerophosphotidate, n-C12:0) (LPLIPAL1A120), EC 3.1.1.5
   1-acyl-sn-glycerol 3-phosphate(2-) + H2O => laurate + Glycerol 3-phosphate + H+  (cytosol)
   Genes: ERR1022324.contigs.RAST.CDS.1654 or ERR1022324.contigs.RAST.CDS.1203

36. glycerol-3-phosphate acyltransferase (C14:0) (G3PAT140), EC 2.3.1.15
   Glycerol 3-phosphate + Myristoyl-ACP (n-C14:0ACP) => 1-tetradecanoyl-sn-glycerol 3-phosphate + acyl carrier protein  (cytosol)
   Genes: ERR1022324.contigs.RAST.CDS.240 and ERR1022324.contigs.RAST.CDS.2286

37. 1-tetradecanoyl-sn-glycerol 3-phosphate O-acyltransferase (n-C14:0) (AGPAT140), EC 2.3.1.51
   1-tetradecanoyl-sn-glycerol 3-phosphate + Myristoyl-ACP (n-C14:0ACP) => acyl carrier protein + 1,2-ditetradecanoyl-sn-glycerol 3-phosphate  (cytosol)
   Genes: ERR1022324.contigs.RAST.CDS.2506 or ERR1022324.contigs.RAST.CDS.424

38. Lysophospholipase L1 (2-acylglycerophosphotidate, n-C14:0) (LPLIPAL1A140), EC 3.1.1.5
   1-tetradecanoyl-sn-glycerol 3-phosphate + H2O => Glycerol 3-phosphate + H+ + tetradecanoate (n-C14:0)  (cytosol)
   Genes: ERR1022324.contigs.RAST.CDS.1654 or ERR1022324.contigs.RAST.CDS.1203

39. glycerol-3-phosphate acyltransferase (C14:1) (G3PAT141), EC 2.3.1.15
   Glycerol 3-phosphate + cis-tetradec-7-enoyl-[acyl-carrier protein] (n-C14:1) => 1-tetradec-7-enoyl-sn-glycerol 3-phosphate + acyl carrier protein  (cytosol)
   Genes: ERR1022324.contigs.RAST.CDS.240 and ERR1022324.contigs.RAST.CDS.2286

40. 1-tetradec-7-enoyl-sn-glycerol 3-phosphate O-acyltransferase (n-C14:1) (AGPAT141), EC 2.3.1.51
   1-tetradec-7-enoyl-sn-glycerol 3-phosphate + cis-tetradec-7-enoyl-[acyl-carrier protein] (n-C14:1) => acyl carrier protein + 1,2-ditetradec-7-enoyl-sn-glycerol 3-phosphate  (cytosol)
   Genes: ERR1022324.contigs.RAST.CDS.2506 or ERR1022324.contigs.RAST.CDS.424

41. CDP-diacylglycerol synthetase (n-C14:1) (DASYN141), EC 2.7.7.41
   CTP + H+ + 1,2-ditetradec-7-enoyl-sn-glycerol 3-phosphate => CDP-1,2-ditetradec-7-enoylglycerol + Diphosphate  (cytosol)
   Genes: ERR1022324.contigs.RAST.CDS.2340

42. Phosphatidylglycerol synthase (n-C14:1) (PGSA141), EC 2.7.8.5
   CDP-1,2-ditetradec-7-enoylglycerol + Glycerol 3-phosphate => CMP + H+ + Phosphatidylglycerophosphate (ditetradec-7-enoyl, n-C14:1)  (cytosol)
   Genes: ERR1022324.contigs.RAST.CDS.2261

43. phosphatidylglycerol phosphate phosphatase (n-C14:1) (PGPP141), EC 3.1.3.27
   H2O + Phosphatidylglycerophosphate (ditetradec-7-enoyl, n-C14:1) => Phosphatidylglycerol (ditetradec-7-enoyl, n-C14:1) + phosphate  (cytosol)
   Genes: ERR1022324.contigs.RAST.CDS.2777

44. Lysophospholipase L1 (2-acylglycerophosphotidate, n-C14:1) (LPLIPAL1A141), EC 3.1.1.5
   1-tetradec-7-enoyl-sn-glycerol 3-phosphate + H2O => Glycerol 3-phosphate + H+ + tetradecenoate (n-C14:1)  (cytosol)
   Genes: ERR1022324.contigs.RAST.CDS.1203 or ERR1022324.contigs.RAST.CDS.1654

45. glycerol-3-phosphate acyltransferase (C16:0) (G3PAT160), EC 2.3.1.15
   Glycerol 3-phosphate + Palmitoyl-ACP (n-C16:0ACP) => 1-hexadecanoyl-sn-glycerol 3-phosphate + acyl carrier protein  (cytosol)
   Genes: ERR1022324.contigs.RAST.CDS.240 and ERR1022324.contigs.RAST.CDS.2286

46. palmitoyl-1-acylglycerol-3-phosphate O-acyltransferase (ACOAAGPAT160), EC 2.3.1.51
   1-hexadecanoyl-sn-glycerol 3-phosphate + Palmitoyl-CoA (n-C16:0CoA) => CoA + 1,2-dihexadecanoyl-sn-glycerol 3-phosphate  (cytosol)
   Genes: ERR1022324.contigs.RAST.CDS.424 or ERR1022324.contigs.RAST.CDS.2506

47. CDP-diacylglycerol synthetase (n-C16:0) (DASYN160), EC 2.7.7.41
   CTP + H+ + 1,2-dihexadecanoyl-sn-glycerol 3-phosphate => CDP-1,2-dihexadecanoylglycerol + Diphosphate  (cytosol)
   Genes: ERR1022324.contigs.RAST.CDS.2340

48. Phosphatidylglycerol synthase (n-C16:0) (PGSA160), EC 2.7.8.5
   CDP-1,2-dihexadecanoylglycerol + Glycerol 3-phosphate => CMP + H+ + Phosphatidylglycerophosphate (dihexadecanoyl, n-C16:0)  (cytosol)
   Genes: ERR1022324.contigs.RAST.CDS.2261

49. phosphatidylglycerol phosphate phosphatase (n-C16:0) (PGPP160), EC 3.1.3.27
   H2O + Phosphatidylglycerophosphate (dihexadecanoyl, n-C16:0) => Phosphatidylglycerol (dihexadecanoyl, n-C16:0) + phosphate  (cytosol)
   Genes: ERR1022324.contigs.RAST.CDS.2777

50. 1-hexadecanoyl-sn-glycerol 3-phosphate O-acyltransferase (n-C16:0) (AGPAT160), EC 2.3.1.51
   1-hexadecanoyl-sn-glycerol 3-phosphate + Palmitoyl-ACP (n-C16:0ACP) => acyl carrier protein + 1,2-dihexadecanoyl-sn-glycerol 3-phosphate  (cytosol)
   Genes: ERR1022324.contigs.RAST.CDS.2506 or ERR1022324.contigs.RAST.CDS.424

51. Lysophospholipase L1 (2-acylglycerophosphotidate, n-C16:0) (LPLIPAL1A160), EC 3.1.1.5
   1-hexadecanoyl-sn-glycerol 3-phosphate + H2O => Glycerol 3-phosphate + H+ + Hexadecanoate (n-C16:0)  (cytosol)
   Genes: ERR1022324.contigs.RAST.CDS.1654 or ERR1022324.contigs.RAST.CDS.1203

52. glycerol-3-phosphate acyltransferase (C16:1) (G3PAT161), EC 2.3.1.15
   Glycerol 3-phosphate + cis-hexadec-9-enoyl-[acyl-carrier protein] (n-C16:1) => 1-hexadec-9-enoyl-sn-glycerol 3-phosphate + acyl carrier protein  (cytosol)
   Genes: ERR1022324.contigs.RAST.CDS.2286 and ERR1022324.contigs.RAST.CDS.240

53. 1-hexadec-7-enoyl-sn-glycerol 3-phosphate O-acyltransferase (n-C16:1) (AGPAT161), EC 2.3.1.51
   1-hexadec-9-enoyl-sn-glycerol 3-phosphate + cis-hexadec-9-enoyl-[acyl-carrier protein] (n-C16:1) => acyl carrier protein + 1,2-dihexadec-9-enoyl-sn-glycerol 3-phosphate  (cytosol)
   Genes: ERR1022324.contigs.RAST.CDS.424 or ERR1022324.contigs.RAST.CDS.2506

54. CDP-diacylglycerol synthetase (n-C16:1) (DASYN161), EC 2.7.7.41
   CTP + H+ + 1,2-dihexadec-9-enoyl-sn-glycerol 3-phosphate => CDP-1,2-dihexadec-9-enoylglycerol + Diphosphate  (cytosol)
   Genes: ERR1022324.contigs.RAST.CDS.2340

55. Phosphatidylglycerol synthase (n-C16:1) (PGSA161), EC 2.7.8.5
   CDP-1,2-dihexadec-9-enoylglycerol + Glycerol 3-phosphate => CMP + H+ + Phosphatidylglycerophosphate (dihexadec-9-enoyl, n-C16:1)  (cytosol)
   Genes: ERR1022324.contigs.RAST.CDS.2261

56. phosphatidylglycerol phosphate phosphatase (n-C16:1) (PGPP161), EC 3.1.3.27
   H2O + Phosphatidylglycerophosphate (dihexadec-9-enoyl, n-C16:1) => Phosphatidylglycerol (dihexadec-9-enoyl, n-C16:1) + phosphate  (cytosol)
   Genes: ERR1022324.contigs.RAST.CDS.2777

57. Lysophospholipase L1 (2-acylglycerophosphotidate, n-C16:1) (LPLIPAL1A161), EC 3.1.1.5
   1-hexadec-9-enoyl-sn-glycerol 3-phosphate + H2O => Glycerol 3-phosphate + H+ + Hexadecenoate (n-C16:1)  (cytosol)
   Genes: ERR1022324.contigs.RAST.CDS.1203 or ERR1022324.contigs.RAST.CDS.1654

58. glycerol-3-phosphate acyltransferase (C18:0) (G3PAT180), EC 2.3.1.15
   Glycerol 3-phosphate + Octadecanoyl-ACP (n-C18:0ACP) => 1-octadecanoyl-sn-glycerol 3-phosphate + acyl carrier protein  (cytosol)
   Genes: ERR1022324.contigs.RAST.CDS.2286 and ERR1022324.contigs.RAST.CDS.240

59. stearoyl-1-acylglycerol-3-phosphate O-acyltransferase (ACOAAGPAT180), EC 2.3.1.51
   1-octadecanoyl-sn-glycerol 3-phosphate + Stearoyl-CoA (n-C18:0CoA) => CoA + 1,2-dioctadecanoyl-sn-glycerol 3-phosphate  (cytosol)
   Genes: ERR1022324.contigs.RAST.CDS.2506 or ERR1022324.contigs.RAST.CDS.424

60. CDP-diacylglycerol synthetase (n-C18:0) (DASYN180), EC 2.7.7.41
   CTP + H+ + 1,2-dioctadecanoyl-sn-glycerol 3-phosphate => CDP-1,2-dioctadecanoylglycerol + Diphosphate  (cytosol)
   Genes: ERR1022324.contigs.RAST.CDS.2340

61. Phosphatidylglycerol synthase (n-C18:0) (PGSA180), EC 2.7.8.5
   CDP-1,2-dioctadecanoylglycerol + Glycerol 3-phosphate => CMP + H+ + Phosphatidylglycerophosphate (dioctadecanoyl, n-C18:0)  (cytosol)
   Genes: ERR1022324.contigs.RAST.CDS.2261

62. phosphatidylglycerol phosphate phosphatase (n-C18:0) (PGPP180), EC 3.1.3.27
   H2O + Phosphatidylglycerophosphate (dioctadecanoyl, n-C18:0) => Phosphatidylglycerol (dioctadecanoyl, n-C18:0) + phosphate  (cytosol)
   Genes: ERR1022324.contigs.RAST.CDS.2777

63. Phosphatidylserine syntase (n-C18:0) (PSSA180), EC 2.7.8.8
   CDP-1,2-dioctadecanoylglycerol + L-serine => CMP + H+ + phosphatidylserine (dioctadecanoyl, n-C18:0)  (cytosol)

64. Phosphatidylserine decarboxylase (n-C18:0) (PSD180), EC 4.1.1.65
   H+ + phosphatidylserine (dioctadecanoyl, n-C18:0) => CO2 + phosphatidylethanolamine (dioctadecanoyl, n-C18:0)  (cytosol)

65. 1-octadecanoyl-sn-glycerol 3-phosphate O-acyltransferase (n-C18:0) (AGPAT180), EC 2.3.1.51
   1-octadecanoyl-sn-glycerol 3-phosphate + Octadecanoyl-ACP (n-C18:0ACP) => acyl carrier protein + 1,2-dioctadecanoyl-sn-glycerol 3-phosphate  (cytosol)
   Genes: ERR1022324.contigs.RAST.CDS.2506 or ERR1022324.contigs.RAST.CDS.424

66. Lysophospholipase L1 (2-acylglycerophosphotidate, n-C18:0) (LPLIPAL1A180), EC 3.1.1.5
   1-octadecanoyl-sn-glycerol 3-phosphate + H2O => Glycerol 3-phosphate + H+ + octadecanoate (n-C18:0)  (cytosol)
   Genes: ERR1022324.contigs.RAST.CDS.1654 or ERR1022324.contigs.RAST.CDS.1203

67. glycerol-3-phosphate acyltransferase (C18:1) (G3PAT181), EC 2.3.1.15
   Glycerol 3-phosphate + cis-octadec-11-enoyl-[acyl-carrier protein] (n-C18:1) => 1-octadec-11-enoyl-sn-glycerol 3-phosphate + acyl carrier protein  (cytosol)
   Genes: ERR1022324.contigs.RAST.CDS.240 and ERR1022324.contigs.RAST.CDS.2286

68. 1-octadec-7-enoyl-sn-glycerol 3-phosphate O-acyltransferase (n-C18:1) (AGPAT181), EC 2.3.1.51
   1-octadec-11-enoyl-sn-glycerol 3-phosphate + cis-octadec-11-enoyl-[acyl-carrier protein] (n-C18:1) => acyl carrier protein + 1,2-dioctadec-11-enoyl-sn-glycerol 3-phosphate  (cytosol)
   Genes: ERR1022324.contigs.RAST.CDS.2506 or ERR1022324.contigs.RAST.CDS.424

69. CDP-diacylglycerol synthetase (n-C18:1) (DASYN181), EC 2.7.7.41
   CTP + H+ + 1,2-dioctadec-11-enoyl-sn-glycerol 3-phosphate => CDP-1,2-dioctadec-11-enoylglycerol + Diphosphate  (cytosol)
   Genes: ERR1022324.contigs.RAST.CDS.2340

70. Phosphatidylglycerol synthase (n-C18:1) (PGSA181), EC 2.7.8.5
   CDP-1,2-dioctadec-11-enoylglycerol + Glycerol 3-phosphate => CMP + H+ + Phosphatidylglycerophosphate (dioctadec-11-enoyl, n-C18:1)  (cytosol)
   Genes: ERR1022324.contigs.RAST.CDS.2261

71. phosphatidylglycerol phosphate phosphatase (n-C18:1) (PGPP181), EC 3.1.3.27
   H2O + Phosphatidylglycerophosphate (dioctadec-11-enoyl, n-C18:1) => Phosphatidylglycerol (dioctadec-11-enoyl, n-C18:1) + phosphate  (cytosol)
   Genes: ERR1022324.contigs.RAST.CDS.2777

72. Lysophospholipase L1 (2-acylglycerophosphotidate, n-C18:1) (LPLIPAL1A181), EC 3.1.1.5
   1-octadec-11-enoyl-sn-glycerol 3-phosphate + H2O => Glycerol 3-phosphate + H+ + octadecenoate (n-C18:1)  (cytosol)
   Genes: ERR1022324.contigs.RAST.CDS.1654 or ERR1022324.contigs.RAST.CDS.1203

73. anteisopentadecanoyl-glycerol-3-phosphate O-acyltransferase (G3PATAI15), EC 2.3.1.15
   fa4coa,Anteiso-C15:0 CoA Anteisopentadecanoyl-CoA + Glycerol 3-phosphate + H+ => 1-anteisopentadecanoyl-sn-glycerol 3-phosphate (12-methyl-tetradecanoyl, anteiso-C15) + CoA  (cytosol)
   Genes: ERR1022324.contigs.RAST.CDS.2286 and ERR1022324.contigs.RAST.CDS.240

74. anteisopentadecanoyl-1-acylglycerol-3-phosphate O-acyltransferase (ACOAAGPATAI15), EC 2.3.1.51
   1-anteisopentadecanoyl-sn-glycerol 3-phosphate (12-methyl-tetradecanoyl, anteiso-C15) + fa4coa,Anteiso-C15:0 CoA Anteisopentadecanoyl-CoA => CoA + H+ + 1,2-dianteisopentadecanoyl-sn-glycerol 3-phosphate (12-methyl-tetradecanoyl, anteiso-C15)  (cytosol)
   Genes: ERR1022324.contigs.RAST.CDS.2506 or ERR1022324.contigs.RAST.CDS.424

75. anteisopentadecanoyl-phosphatidate cytidylyltransferase (DASYNAI15), EC 2.7.7.41
   CTP + H+ + 1,2-dianteisopentadecanoyl-sn-glycerol 3-phosphate (12-methyl-tetradecanoyl, anteiso-C15) => CDP-1,2-dianteisopentadecanoylglycerol (12-methyl-tetradecanoyl, anteiso-C15) + Diphosphate  (cytosol)
   Genes: ERR1022324.contigs.RAST.CDS.2340

76. anteisopentadecanoyl-CDPdiacylglycerolsn-glycerol-3-phosphate 3-phosphatidyltransferase (PGSAAI15), EC 2.7.8.5
   CDP-1,2-dianteisopentadecanoylglycerol (12-methyl-tetradecanoyl, anteiso-C15) + Glycerol 3-phosphate => CMP + H+ + Phosphatidylglycerophosphate (12-methyl-tetradecanoyl, anteiso-C15)  (cytosol)
   Genes: ERR1022324.contigs.RAST.CDS.2261

77. anteisopentadecanoyl-Phosphatidylglycerophosphate phosphohydrolase (PGPPAI15), EC 3.1.3.27
   H2O + Phosphatidylglycerophosphate (12-methyl-tetradecanoyl, anteiso-C15) => Phosphatidylglycerol (12-methyl-tetradecanoyl, anteiso-C15) + phosphate  (cytosol)
   Genes: ERR1022324.contigs.RAST.CDS.2777

78. anteisoheptadecanoyl-glycerol-3-phosphate O-acyltransferase (G3PATAI17), EC 2.3.1.15
   fa12coa,Anteiso-C17:0 CoA Anteisoheptadecanoyl-CoA + Glycerol 3-phosphate => 1-anteisoheptadecanoyl-sn-glycerol 3-phosphate (14-methyl-hexadecanoyl, anteiso-C17) + CoA  (cytosol)
   Genes: ERR1022324.contigs.RAST.CDS.240 and ERR1022324.contigs.RAST.CDS.2286

79. anteisoheptadecanoyl-1-acylglycerol-3-phosphate O-acyltransferase (ACOAAGPATAI17), EC 2.3.1.51
   1-anteisoheptadecanoyl-sn-glycerol 3-phosphate (14-methyl-hexadecanoyl, anteiso-C17) + fa12coa,Anteiso-C17:0 CoA Anteisoheptadecanoyl-CoA => CoA + 1,2-dianteisoheptadecanoyl-sn-glycerol 3-phosphate (14-methyl-hexadecanoyl, anteiso-C17)  (cytosol)
   Genes: ERR1022324.contigs.RAST.CDS.424 or ERR1022324.contigs.RAST.CDS.2506

80. anteisoheptadecanoyl-phosphatidate cytidylyltransferase (DASYNAI17), EC 2.7.7.41
   CTP + H+ + 1,2-dianteisoheptadecanoyl-sn-glycerol 3-phosphate (14-methyl-hexadecanoyl, anteiso-C17) => CDP-1,2-dianteisoheptadecanoylglycerol (14-methyl-hexadecanoyl, anteiso-C17) + Diphosphate  (cytosol)
   Genes: ERR1022324.contigs.RAST.CDS.2340

81. anteisoheptadecanoyl-CDPdiacylglycerolsn-glycerol-3-phosphate 3-phosphatidyltransferase (PGSAAI17), EC 2.7.8.5
   CDP-1,2-dianteisoheptadecanoylglycerol (14-methyl-hexadecanoyl, anteiso-C17) + Glycerol 3-phosphate => CMP + H+ + Phosphatidylglycerophosphate (14-methyl-hexadecanoyl, anteiso-C17)  (cytosol)
   Genes: ERR1022324.contigs.RAST.CDS.2261

82. anteisoheptadecanoyl-Phosphatidylglycerophosphate phosphohydrolase (PGPPAI17), EC 3.1.3.27
   H2O + Phosphatidylglycerophosphate (14-methyl-hexadecanoyl, anteiso-C17) => Phosphatidylglycerol (14-methyl-hexadecanoyl, anteiso-C17) + phosphate  (cytosol)
   Genes: ERR1022324.contigs.RAST.CDS.2777

83. anteisoheptadecanoyl-CDPdiacylglycerol-serine O-phosphatidyltransferase (PSSAAI17), EC 2.7.8.8
   CDP-1,2-dianteisoheptadecanoylglycerol (14-methyl-hexadecanoyl, anteiso-C17) + L-serine => CMP + H+ + Phosphatidylserine (14-methyl-hexadecanoyl, anteiso-C17)  (cytosol)